Gut microbiome atlas model msp_0085: D-Glutamine and D-glutamate metabolism
Organism: unclassified Eisenbergiella (metagenomic species pangenome msp_0085)
3 reactions.
The model file names no subsystems; reactions are grouped by the subsystem or pathway that their identifiers have in BiGG, VMH, KEGG or MetaCyc, so a group may be only a fragment of its pathway.

- L-Glutamate ⇌ D-Glutamate in the cytosol. L-Glutamate racemase (EC 5.1.1.3), no gene assigned.
- ATP + D-Glutamate + UDP-N-acetylmuramoyl-L-alanine → ADP + Phosphate + H+ + UDP-N-acetylmuramoyl-L-alanyl-D-glutamate in the cytosol. UDP-N-acetylmuramoyl-L-alanine:D-glutamate ligase(ADP-forming) (EC 6.3.2.9), no gene assigned.
- ATP + L-Alanine + UDP-MurNAc → ADP + Phosphate + H+ + UDP-N-acetylmuramoyl-L-alanine in the cytosol. UDP-N-acetylmuramate:L-alanine ligase (ADP-forming) (EC 6.3.2.8), no gene assigned.